One subsystem of AGORA2 Mobilicoccus massiliensis DSM 29065, a genome-scale metabolic model of Mobilicoccus massiliensis DSM 29065, version 2.01: 23 reactions and 16 genes.
Reactions are grouped by the subsystem they have in other AGORA2 strains.

1. arabinose isomerase, EC 5.3.1.3
   D-Arabinose ⇌ D-ribulose  (cytoplasm)

2. D-Ribulokinase, EC 2.7.1.47
   ATP + D-ribulose → ADP + H+ + D-ribulose 5-phosphate(2-)  (cytoplasm)

3. Ribulose 5-Phosphate 3-Epimerase, EC 5.1.3.1
   D-ribulose 5-phosphate(2-) ⇌ D-xylulose 5-phosphate(2-)  (cytoplasm)
   Genes: BN1197_RS13390
   KEGG R01529; MetaNetX MNXR104083

4. Transketolase, EC 2.2.1.1
   alpha-D-Ribose 5-phosphate + D-xylulose 5-phosphate(2-) ⇌ Glyceraldehyde 3-phosphate + Sedoheptulose 7-phosphate  (cytoplasm)
   Genes: BN1197_RS15010
   MetaNetX MNXR104868

5. 2-Deoxy-D-ribose-5-phosphate acetaldehyde-lyase, EC 4.1.2.4
   2-deoxy-D-ribose 5-phosphate(2-) ⇌ Acetaldehyde + Glyceraldehyde 3-phosphate  (cytoplasm)
   Genes: BN1197_RS13265
   MetaNetX MNXR50871

6. Transaldolase, EC 2.2.1.2
   Glyceraldehyde 3-phosphate + Sedoheptulose 7-phosphate ⇌ D-Erythrose 4-phosphate + D-Fructose 6-phosphate  (cytoplasm)
   Genes: BN1197_RS00785 or BN1197_RS15015
   KEGG R01827; MetaNetX MNXR104715

7. Sedoheptulose 1,7-bisphosphate D-glyceraldehyde-3-phosphate-lyase, EC 4.1.2.13
   Sedoheptulose 1,7-bisphosphate ⇌ Dihydroxyacetone phosphate + D-Erythrose 4-phosphate  (cytoplasm)
   Genes: BN1197_RS07520 or BN1197_RS09005
   MetaNetX MNXR2186

8. Transketolase, EC 2.2.1.1
   D-Erythrose 4-phosphate + D-xylulose 5-phosphate(2-) ⇌ D-Fructose 6-phosphate + Glyceraldehyde 3-phosphate  (cytoplasm)
   Genes: BN1197_RS15010
   KEGG R01830; MetaNetX MNXR104869

9. ATPSedoheptulose 7-phosphate 1-phosphotransferase, EC 2.7.1.11
   ATP + Sedoheptulose 7-phosphate → ADP + H+ + Sedoheptulose 1,7-bisphosphate  (cytoplasm)
   Genes: BN1197_RS07160
   MetaNetX MNXR4174

10. Ribose-5-Phosphate Isomerase, EC 5.3.1.6
   alpha-D-Ribose 5-phosphate ⇌ D-ribulose 5-phosphate(2-)  (cytoplasm)
   Genes: BN1197_RS07335
   MetaNetX MNXR104084

11. Deoxyribokinase, EC 2.7.1.15
   ATP + 2-deoxy-D-ribose → 2-deoxy-D-ribose 5-phosphate(2-) + ADP + H+  (cytoplasm)
   Genes: BN1197_RS04840
   Rhea 30874; KEGG R02750; MetaNetX MNXR97781

12. Glucose 6-Phosphate Dehydrogenase, EC 1.1.1.363, 1.1.1.49
   D-Glucose 6-phosphate + NADP+ ⇌ 6-phospho-D-glucono-1,5-lactone + H+ + NADPH  (cytoplasm)
   Genes: BN1197_RS15020
   Rhea 15844; KEGG R00835; MetaNetX MNXR99907

13. Glucose dehydrogenase (ubiquinone-8 as acceptor)
   D-glucose [extracellular] + H2O [extracellular] + Ubiquinone-8 [cytoplasm] → D-gluconate [extracellular] + H+ [extracellular] + Ubiquinol-8 [cytoplasm]
   MetaNetX MNXR94190

14. gluconokinase, EC 2.7.1.12
   ATP + D-gluconate → 6-Phospho-D-gluconate + ADP + H+  (cytoplasm)
   Genes: BN1197_RS05135
   Rhea 19436; KEGG R01737; MetaNetX MNXR100390

15. 6-phosphogluconate dehydratase, EC 4.2.1.12
   6-Phospho-D-gluconate → 2-Dehydro-3-deoxy-D-gluconate 6-phosphate + H2O  (cytoplasm)
   MetaNetX MNXR1874

16. 2-dehydro-3-deoxy-phosphogluconate aldolase, EC 4.1.2.14
   2-Dehydro-3-deoxy-D-gluconate 6-phosphate → Glyceraldehyde 3-phosphate + Pyruvate  (cytoplasm)

17. Phosphogluconate Dehydrogenase, EC 1.1.1.351, 1.1.1.44
   6-Phospho-D-gluconate + NADP+ → CO2 + NADPH + D-ribulose 5-phosphate(2-)  (cytoplasm)
   Genes: BN1197_RS07715 or BN1197_RS07690 or BN1197_RS07690 or BN1197_RS07715
   Rhea 10119; KEGG R01528; MetaNetX MNXR100389

18. phosphogluconate dehydrogenase, NAD-dependent
   6-Phospho-D-gluconate + NAD+ → CO2 + NADH + D-ribulose 5-phosphate(2-)  (cytoplasm)
   Genes: BN1197_RS07715 or BN1197_RS07690
   MetaNetX MNXR22552

19. Ribokinase, EC 2.7.1.15
   ATP + D-ribose → ADP + H+ + alpha-D-Ribose 5-phosphate  (cytoplasm)
   Genes: BN1197_RS04840
   MetaNetX MNXR103431

20. Phosphoribosylpyrophosphate Synthetase, EC 2.7.6.1
   ATP + alpha-D-Ribose 5-phosphate ⇌ AMP + H+ + 5-Phospho-alpha-D-ribose 1-diphosphate  (cytoplasm)
   Genes: BN1197_RS11940 or BN1197_RS14655
   MetaNetX MNXR103215

21. L-ribulokinase (L-ribulose), EC 2.7.1.16
   ATP + L-Ribulose → ADP + H+ + L-Ribulose 5-phosphate  (cytoplasm)
   MetaNetX MNXR5448

22. Xylitol Dehydrogenase (D-Xyulose-Forming), EC 1.1.1.9
   NAD+ + xylitol ⇌ H+ + NADH + D-xylulose  (cytoplasm)
   MetaNetX MNXR84426

23. Xylulokinase, EC 2.7.1.17
   ATP + D-xylulose → ADP + H+ + D-xylulose 5-phosphate(2-)  (cytoplasm)
   KEGG R01639; MetaNetX MNXR105255

Subsystem: Pentose phosphate pathway